Organism: Streptomyces mutabilis. Proteins placed by automatic annotation (unreviewed entries).

Member: aconitate hydratase (EC 4.2.1.3). Genes: acnA (FM21_20150, A0A086MW84)
  citrate = D-threo-isocitrate [RHEA:10336]
Member: 3-isopropylmalate dehydratase (EC 4.2.1.33). Genes: leuC (FM21_22080, A0A086MX82)
  (2R,3S)-3-isopropylmalate = (2S)-2-isopropylmalate [RHEA:32287]

Pathway: propanoate degradation (organic acid metabolism) in Streptomyces mutabilis.
